Roseitalea-porphyridii (paromita98/RECONSTRUCTION-OF-GENOME-SCALE-METABOLIC-MODEL): mycobacterial sulfolipid biosynthesis
Organism: Roseitalea porphyridii
6 reactions and 2 genes.

1. Dodecanoyl-[acyl-carrier-protein] hydrolase, EC 3.1.2.21
   H2O + Dodecanoyl-ACP => H+ + ACP + ddca  (cytosol)
   Genes: NZ_CP036532_1_2256514_2254118 or NZ_CP036532_1_2466249_2468465
   KEGG R04014; MetaNetX MNXR108591

2. fatty-acyl-ACP hydrolase, EC 3.1.2.14
   H2O + Decanoyl-ACP => H+ + ACP + Decanoate  (cytosol)
   KEGG R08158; MetaNetX MNXR111735

3. fatty-acyl-ACP hydrolase, EC 3.1.2.14
   H2O + Myristoyl-ACP => H+ + ACP + Myristic acid  (cytosol)
   KEGG R08159; MetaNetX MNXR111736

4. fatty-acyl-ACP hydrolase, EC 3.1.2.14
   H2O + Octanoyl-ACP => H+ + ACP + octanoate  (cytosol)
   KEGG R08157; MetaNetX MNXR111734

5. fatty-acyl-ACP hydrolase, EC 3.1.2.14
   H2O + Octadecanoyl-ACP => H+ + ACP + ocdca  (cytosol)

6. RXN-9548, EC 3.1.2.14
   H2O + Stearoyl-[acyl-carrier protein] => H+ + ACP + ocdca  (cytosol)